Organism: Georhizobium profundi WS11, genome GCF_003952725.1 (Alphaproteobacteria); 6 of 9 orthologous groups of one pathway present.

- NadB, Aspartate oxidase (COG0029; EC 1.4.3.16): D5400_RS04170 (WP_126007951.1, 505 aa), D5400_RS15400 (WP_126010817.1, 516 aa)
  L-aspartate + O2 = iminosuccinate + H2O2
- NadA, Quinolinate synthase (COG0379; EC 2.5.1.72): D5400_RS15410 (WP_126010819.1, 357 aa)
  iminosuccinate + dihydroxyacetone phosphate = quinolinate + phosphate + 2 H2O + H(+)
- NadC, Nicotinate-nucleotide pyrophosphorylase (COG0157; EC 2.4.2.19): D5400_RS15395 (WP_126010816.1, 292 aa)
  nicotinate beta-D-ribonucleotide + CO2 + diphosphate = quinolinate + 5-phospho-alpha-D-ribose 1-diphosphate + 2 H(+)
- PncB, Nicotinate phosphoribosyltransferase (COG1488; EC 6.3.4.21): D5400_RS00330 (WP_126006563.1, 460 aa)
  5-phospho-alpha-D-ribose 1-diphosphate + nicotinate + ATP + H2O = nicotinate beta-D-ribonucleotide + ADP + phosphate + diphosphate
- NadD, Nicotinate mononucleotide adenylyltransferase (COG1057; EC 2.7.7.18): D5400_RS03440 (WP_126012674.1, 197 aa)
  nicotinate beta-D-ribonucleotide + ATP + H(+) = deamido-NAD(+) + diphosphate
- NadE, NAD+ synthase (COG0171; EC 6.3.1.5): D5400_RS10830 (WP_126010032.1, 557 aa)
  deamido-NAD(+) + NH4(+) + ATP = AMP + diphosphate + NAD(+) + H(+)
Not found in this genome: NadR (COG1056), PncC (COG1546), NadR3 (COG3172)

Pathway or system: NAD biosynthesis.
